Organism: Sorghum bicolor
Source: MapMan bin assignment (PLAZA 5.0)

Component Tic32 (1):
Sobic.002G137300

Component Tic55 (1):
LOC8081972

Component Tic62 (1):
LOC8054482

MapMan bin: Protein translocation > chloroplast > inner envelope TIC translocation system > redox regulon complex
Identifier: 23.1.3.5
Parent bin: Protein translocation > chloroplast > inner envelope TIC translocation system
Child terms with annotated genes: Protein translocation > chloroplast > inner envelope TIC translocation system > redox regulon complex > component Tic32 (1); Protein translocation > chloroplast > inner envelope TIC translocation system > redox regulon complex > component Tic55 (1); Protein translocation > chloroplast > inner envelope TIC translocation system > redox regulon complex > component Tic62 (1)
